Tetrahydrofolate biosynthesis in Lophium mytilinum

Class: Cofactor biosynthesis. Proteins placed by automatic annotation (unreviewed entries).

Sub-pathway: 4-aminobenzoate from chorismate
Step 1 of 2: aminodeoxychorismate synthase (EC 2.6.1.85). Genes: BU16DRAFT_529831 (A0A6A6QGV1)
  chorismate + L-glutamine = 4-amino-4-deoxychorismate + L-glutamate [RHEA:11672]

Sub-pathway: 7,8-dihydrofolate from 2-amino-4-hydroxy-6-hydroxymethyl-7,8-dihydropteridine diphosphate and 4-aminobenzoate
Step 1 of 2: dihydropteroate synthase (EC 2.5.1.15); 2-amino-4-hydroxy-6-hydroxymethyldihydropteridine diphosphokinase (EC 2.7.6.3); dihydroneopterin aldolase (EC 4.1.2.25). Genes: BU16DRAFT_553489 (A0A6A6QB75)
  (7,8-dihydropterin-6-yl)methyl diphosphate + 4-aminobenzoate = 7,8-dihydropteroate + diphosphate [RHEA:19949]
  6-hydroxymethyl-7,8-dihydropterin + ATP = (7,8-dihydropterin-6-yl)methyl diphosphate + AMP + H(+) [RHEA:11412]
  7,8-dihydroneopterin = 6-hydroxymethyl-7,8-dihydropterin + glycolaldehyde [RHEA:10540]

Not placed at a step:
Other members. Genes: BU16DRAFT_548812 (A0A6A6R1E1)
